MapMan bin: Lipid metabolism > fatty acid biosynthesis > fatty acid desaturation > electron supply
Species: Hordeum vulgare
Database: MapMan bin assignment (PLAZA 5.0)
Identifier: 5.1.7.1
Parent bin: Lipid metabolism > fatty acid biosynthesis > fatty acid desaturation
Child terms with annotated genes: Lipid metabolism > fatty acid biosynthesis > fatty acid desaturation > electron supply > NADH:cytochrome-b5 reductase (CBR1) (2); Lipid metabolism > fatty acid biosynthesis > fatty acid desaturation > electron supply > cytochrome electron shuttle hemoprotein (Cyt-b5) (6)

Lipid metabolism > fatty acid biosynthesis > fatty acid desaturation > electron supply > NADH:cytochrome-b5 reductase (CBR1) (2):
- Horvu_MOREX_1H01G439700
- Horvu_MOREX_3H01G487300

Lipid metabolism > fatty acid biosynthesis > fatty acid desaturation > electron supply > cytochrome electron shuttle hemoprotein (Cyt-b5) (6):
- Horvu_MOREX_6H01G364300
- Horvu_MOREX_1H01G302800
- Horvu_MOREX_5H01G570100
- Horvu_MOREX_5H01G244000
- Horvu_MOREX_3H01G702400
- Horvu_MOREX_7H01G602100
